DTTP biosynthesis in Thermococcus barophilus MP

Class: Pyrimidine metabolism. Proteins placed by automatic annotation (unreviewed entries).

Member: thymidylate synthase (FAD) (EC 2.1.1.148). Genes: thyX (TERMP_00049, F0LH65)
  dUMP + (6R)-5,10-methylene-5,6,7,8-tetrahydrofolate + NADPH + H(+) = dTMP + (6S)-5,6,7,8-tetrahydrofolate + NADP(+) [RHEA:29043]
